Organism: Thauera MZ1T, genome GCF_000021765.1 (Betaproteobacteria); 10 of 12 orthologous groups of one pathway present.

- RlmE, 23S rRNA U2552 (ribose-2'-O)-methylase RlmE/FtsJ (COG0293; EC 2.1.1.166): TMZ1T_RS08570 (WP_004304510.1, 207 aa)
- RlmH, 23S rRNA pseudoU1915 N3-methylase RlmH (COG1576; EC 2.1.1.177): TMZ1T_RS18520 (WP_004324525.1, 156 aa)
- RlmJ, 23S rRNA A2030 N6-methylase RlmJ (COG2961; EC 2.1.1.266): TMZ1T_RS08245 (WP_004305915.1, 281 aa)
- RlmK, 23S rRNA G2069 N7-methylase RlmK or C1962 C5-methylase RlmI (COG1092; EC 2.1.1.264): TMZ1T_RS00305 (WP_012584223.1, 338 aa), TMZ1T_RS09470 (WP_004312949.1, 396 aa)
- RlmL, 23S rRNA G2445 N2-methylase RlmL (COG0116; EC 2.1.1.173): TMZ1T_RS17965 (WP_012586080.1, 387 aa)
- RlmM, 23S rRNA C2498 (ribose-2'-O)-methylase RlmM (COG2933; EC 2.1.1.186): TMZ1T_RS08135 (WP_004317117.1, 364 aa)
- RlmN, 23S rRNA A2503 and tRNA A37 adenine C2-methylase RlmN (COG0820; EC 2.1.1.192): TMZ1T_RS06810 (WP_004321489.1, 347 aa), TMZ1T_RS16395 (WP_004321723.1, 382 aa)
- RlhA, 23S rRNA C2501 and tRNA U34 5'-hydroxylation protein RlhA/YrrN/YrrO (COG0826): TMZ1T_RS03485 (WP_004306781.1, 298 aa), TMZ1T_RS03490 (WP_012584597.1, 338 aa), TMZ1T_RS03740 (WP_041589609.1, 337 aa), TMZ1T_RS08875 (WP_012585188.1, 655 aa), TMZ1T_RS14255 (WP_004303184.1, 351 aa), TMZ1T_RS19200 (WP_012586255.1, 472 aa)
- RluA, 23S rRNA- or tRNA-specific pseudouridine synthase RluA (COG0564; EC 5.4.99.28;EC 5.4.99.29): TMZ1T_RS00285 (WP_004312771.1, 217 aa), TMZ1T_RS11565 (WP_004302746.1, 319 aa), TMZ1T_RS15000 (WP_012585820.1, 327 aa)
- YhaM, 23S rRNA maturation 3'-5' exoribonuclease YhaM (COG3481): TMZ1T_RS01215 (WP_004303625.1, 320 aa), TMZ1T_RS04560 (WP_012584718.1, 616 aa)
Not found in this genome: RlmF (COG3129), MrnC (COG1939)

Pathway or system: 23S rRNA modification.
